methylglyoxal degradation I

Organism: Streptococcus pneumoniae TIGR4
Source: SPNE170187Cyc 17.0 (computationally predicted pathway/genome database)

Identifier: PWY-5386
Pathway class: Methylglyoxal Detoxification; Aldehyde Degradation
Evidence: computational

Reactions in order:
1. methylglyoxal + glutathione => S-lactoyl-glutathione (EC 4.4.1.5; GLYOXI-RXN)
   enzyme: lactoylglutathione lyase, encoded by SP_0962; located in cytoplasm
2. S-lactoyl-glutathione + H2O => H+ + glutathione + (R)-lactate (EC 3.1.2.6; GLYOXII-RXN)
   no enzyme is linked to this step in the database
3. an electron-transfer-related quinone + (R)-lactate [in] => an electron-transfer-related quinol + pyruvate [in] (EC 1.1.5; DLACTDEHYDROGFAD-RXN)
   no enzyme is linked to this step in the database

Genes (1): SP_0962
